EMBL GEMs Pontibaca methylaminivorans DSM 21219: Membrane Lipid Metabolism
Organism: Pontibaca methylaminivorans DSM 21219
45 reactions and 22 genes.
The model file names no subsystems; reactions are grouped by the subsystem or pathway that their identifiers have in BiGG, VMH, KEGG or MetaCyc, so a group may be only a fragment of its pathway.

reaction | equation | compartment | EC | gene rule | PMID
Acetyl-CoA C-acyltransferase (decanoyl-CoA) (r) | 3-Oxododecanoyl-CoA + CoA → Acetyl-CoA + Decanoyl-CoA (n-C10:0CoA) | cytosol | 2.3.1.9 | WP_076649464.1 | -
Acetyl-CoA C-acetyltransferase | 2 Acetyl-CoA ⇌ Acetoacetyl-CoA + CoA | cytosol | 2.3.1.9 | WP_076648039.1 or WP_076649464.1 | -
3-hydroxyacyl-CoA dehydrogenase (acetoacetyl-CoA) | Acetoacetyl-CoA + H+ + NADH ⇌ (S)-3-Hydroxybutanoyl-CoA + NAD+ | cytosol | 1.1.1.35 | WP_076648575.1 or WP_076649909.1 | -
3-hydroxyacyl-CoA dehydratase (3-hydroxybutanoyl-CoA) | (S)-3-Hydroxybutanoyl-CoA ⇌ Crotonoyl-CoA + H2O | cytosol | 4.2.1.55 | WP_076649030.1 or WP_076649350.1 | -
Acyl-CoA dehydrogenase (butanoyl-CoA) | Butanoyl-CoA + FAD ⇌ Crotonoyl-CoA + FADH2 | cytosol | 1.3.99.3 | WP_076648586.1 or WP_076649465.1 or WP_076649707.1 | -
Acetyl-CoA C-acyltransferase (butanoyl-CoA) (r) | Acetyl-CoA + Butanoyl-CoA ⇌ 3-Oxohexanoyl-CoA + CoA | cytosol | 2.3.1.9 | WP_076648039.1 or WP_076649464.1 | -
3-hydroxyacyl-CoA dehydrogenase (3-oxohexanoyl-CoA) | 3-Oxohexanoyl-CoA + H+ + NADH ⇌ (S)-3-Hydroxyhexanoyl-CoA + NAD+ | cytosol | 1.1.1.35 | WP_076648575.1 or WP_076649909.1 | -
3-hydroxyacyl-CoA dehydratase (3-hydroxyhexanoyl-CoA) | (S)-3-Hydroxyhexanoyl-CoA ⇌ H2O + Trans-Hex-2-enoyl-CoA | cytosol | 4.2.1.74 | WP_076649030.1 or WP_076649350.1 | -
Acyl-CoA dehydrogenase (hexanoyl-CoA) | FAD + Hexanoyl-CoA (n-C6:0CoA) ⇌ FADH2 + Trans-Hex-2-enoyl-CoA | cytosol | 1.3.99.3 | WP_076648586.1 or WP_076649465.1 or WP_076649707.1 | -
Acetyl-CoA C-acyltransferase (hexanoyl-CoA) (r) | Acetyl-CoA + Hexanoyl-CoA (n-C6:0CoA) ⇌ 3-Oxooctanoyl-CoA + CoA | cytosol | 2.3.1.9 | WP_076649464.1 | -
3-hydroxyacyl-CoA dehydrogenase (3-oxooctanoyl-CoA) | 3-Oxooctanoyl-CoA + H+ + NADH ⇌ (S)-3-Hydroxyoctanoyl-CoA + NAD+ | cytosol | 1.1.1.35 | WP_076648575.1 or WP_076649909.1 | -
3-hydroxyacyl-CoA dehydratase (3-hydroxyoctanoyl-CoA) | (S)-3-Hydroxyoctanoyl-CoA ⇌ H2O + Trans-Oct-2-enoyl-CoA | cytosol | 4.2.1.74 | WP_076649030.1 or WP_076649350.1 | -
Acyl-CoA dehydrogenase (octanoyl-CoA) | FAD + Octanoyl-CoA (n-C8:0CoA) ⇌ FADH2 + Trans-Oct-2-enoyl-CoA | cytosol | 1.3.99.3 | WP_076648586.1 or WP_076649465.1 or WP_076649707.1 | -
Acetyl-CoA C-acyltransferase (octanoyl-CoA) (r) | Acetyl-CoA + Octanoyl-CoA (n-C8:0CoA) ⇌ 3-Oxodecanoyl-CoA + CoA | cytosol | 2.3.1.9 | WP_076649464.1 | -
3-hydroxyacyl-CoA dehydrogenase (3-oxodecanoyl-CoA) | 3-Oxodecanoyl-CoA + H+ + NADH ⇌ (S)-3-Hydroxydecanoyl-CoA + NAD+ | cytosol | 1.1.1.35 | WP_076648575.1 or WP_076649909.1 | -
3-hydroxyacyl-CoA dehydratase (3-hydroxydecanoyl-CoA) | (S)-3-Hydroxydecanoyl-CoA ⇌ Trans-Dec-2-enoyl-CoA + H2O | cytosol | 4.2.1.74 | WP_076649030.1 or WP_076649350.1 | -
Acyl-CoA dehydrogenase (decanoyl-CoA) | Decanoyl-CoA (n-C10:0CoA) + FAD ⇌ Trans-Dec-2-enoyl-CoA + FADH2 | cytosol | 1.3.99.3 | WP_076648586.1 or WP_076649465.1 or WP_076649707.1 | -
Acetyl-CoA C-acyltransferase (dodecanoyl-CoA) (r) | Acetyl-CoA + Dodecanoyl-CoA (n-C12:0CoA) ⇌ 3-Oxotetradecanoyl-CoA + CoA | cytosol | 2.3.1.9 | WP_076649464.1 | -
3-hydroxyacyl-CoA dehydrogenase (3-oxotetradecanoyl-CoA) | 3-Oxotetradecanoyl-CoA + H+ + NADH ⇌ (S)-3-Hydroxytetradecanoyl-CoA + NAD+ | cytosol | 1.1.1.35 | WP_076648575.1 or WP_076649909.1 | -
3-hydroxyacyl-CoA dehydratase (3-hydroxytetradecanoyl-CoA) | (S)-3-Hydroxytetradecanoyl-CoA ⇌ H2O + Trans-Tetradec-2-enoyl-CoA | cytosol | 4.2.1.74 | WP_076649030.1 or WP_076649350.1 | -
Acyl-CoA dehydrogenase (tetradecanoyl-CoA) | FAD + Tetradecanoyl-CoA (n-C14:0CoA) ⇌ FADH2 + Trans-Tetradec-2-enoyl-CoA | cytosol | 1.3.99.3 | WP_076648586.1 or WP_076649465.1 or WP_076649707.1 | -
3-cis-2-trans-enoyl-CoA isomerase | Tetradecenoyl-CoA (n-C14:1CoA) ⇌ Trans-Tetradec-2-enoyl-CoA | cytosol | 5.3.3.8 | WP_076649350.1 | -
Acetyl-CoA C-acyltransferase (tetradecanoyl-CoA) (r) | Acetyl-CoA + Tetradecanoyl-CoA (n-C14:0CoA) ⇌ 3-Oxohexadecanoyl-CoA + CoA | cytosol | 2.3.1.9 | WP_076649464.1 | -
3-hydroxyacyl-CoA dehydrogenase (3-oxohexadecanoyl-CoA) | 3-Oxohexadecanoyl-CoA + H+ + NADH ⇌ (S)-3-Hydroxyhexadecanoyl-CoA + NAD+ | cytosol | 1.1.1.35 | WP_076648575.1 or WP_076649909.1 | -
3-hydroxyacyl-CoA dehydratase (3-hydroxyhexadecanoyl-CoA) | (S)-3-Hydroxyhexadecanoyl-CoA ⇌ H2O + Trans-Hexadec-2-enoyl-CoA | cytosol | 4.2.1.74 | WP_076649030.1 or WP_076649350.1 | -
Acyl-CoA dehydrogenase (hexadecanoyl-CoA) | FAD + Palmitoyl-CoA (n-C16:0CoA) ⇌ FADH2 + Trans-Hexadec-2-enoyl-CoA | cytosol | 1.3.99.3 | WP_076648586.1 or WP_076649465.1 or WP_076649707.1 | -
3-cis-2-trans-enoyl-CoA isomerase | Hexadecenoyl-CoA (n-C16:1CoA) ⇌ Trans-Hexadec-2-enoyl-CoA | cytosol | 5.3.3.8 | WP_076649350.1 | -
Acetyl-CoA acyltransferase (hexadecanoyl-CoA), (r) | 3-Oxooctadecanoyl-CoA + CoA ⇌ Acetyl-CoA + Palmitoyl-CoA (n-C16:0CoA) | cytosol | - | WP_076649464.1 | -
Acetyl-CoA carboxylase | Acetyl-CoA + ATP + Bicarbonate → ADP + H+ + Malonyl-CoA + Phosphate | cytosol | 6.4.1.2 | WP_076648798.1 and WP_076649484.1 and WP_076649485.1 and WP_076650414.1 | -
Malonyl-CoA-ACP transacylase | Acyl carrier protein + Malonyl-CoA ⇌ CoA + Malonyl-[acyl-carrier protein] | cytosol | 2.3.1.86 | WP_076646654.1 | -
Fatty acid biosynthesis (n-C12:0) | Acetoacetyl-ACP + 14 H+ + 4 Malonyl-[acyl-carrier protein] + 10 NADPH → 4 Acyl carrier protein + 4 CO2 + Dodecanoyl-ACP (n-C12:0ACP) + 5 H2O + 10 NADP+ | cytosol | - | (WP_076646645.1 and WP_076646651.1 and WP_076649728.1 and WP_076650178.1) or (WP_076646651.1 and WP_076649727.1 and WP_076649728.1 and WP_076650178.1) | -
Acetyl-CoA ACP transacylase | Acyl carrier protein + Acetyl-CoA ⇌ Acetyl-ACP + CoA | cytosol | 2.3.1.86 | WP_076646645.1 or WP_076649727.1 or WP_076649936.1 or (WP_076646649.1 and WP_076649936.1) | -
Beta-ketoacyl-ACP synthase | Acetyl-ACP + H+ + Malonyl-[acyl-carrier protein] → Acyl carrier protein + Acetoacetyl-ACP + CO2 | cytosol | 2.3.1.86 | WP_076646645.1 or WP_076647168.1 or WP_076649727.1 or WP_076649936.1 | -
Fatty acid biosynthesis (n-C14:0) | Acetoacetyl-ACP + 17 H+ + 5 Malonyl-[acyl-carrier protein] + 12 NADPH → 5 Acyl carrier protein + 5 CO2 + 6 H2O + Myristoyl-ACP (n-C14:0ACP) + 12 NADP+ | cytosol | - | (WP_076646645.1 and WP_076646651.1 and WP_076649728.1 and WP_076650178.1) or (WP_076646651.1 and WP_076649727.1 and WP_076649728.1 and WP_076650178.1) | -
Fatty acid biosynthesis (n-C16:0) | Acetoacetyl-ACP + 20 H+ + 6 Malonyl-[acyl-carrier protein] + 14 NADPH → 6 Acyl carrier protein + 6 CO2 + 7 H2O + 14 NADP+ + Palmitoyl-ACP (n-C16:0ACP) | cytosol | - | (WP_076646645.1 and WP_076646651.1 and WP_076649728.1 and WP_076650178.1) or (WP_076646651.1 and WP_076649727.1 and WP_076649728.1 and WP_076650178.1) | -
3-hydroxy-myristoyl-ACP synthesis | Dodecanoyl-ACP (n-C12:0ACP) + 2 H+ + Malonyl-[acyl-carrier protein] + NADPH → (R)-3-Hydroxytetradecanoyl-[acyl-carrier protein] + Acyl carrier protein + CO2 + NADP+ | cytosol | - | (WP_076646645.1 and WP_076646651.1) or (WP_076646651.1 and WP_076649727.1) | -
Beta-ketoacyl-ACP synthase (2) | Acetyl-CoA + H+ + Malonyl-[acyl-carrier protein] → Acetoacetyl-ACP + CO2 + CoA | cytosol | 2.3.1.180 | WP_076646645.1 or WP_076649936.1 | -
Malonyl-ACP decarboxylase | H+ + Malonyl-[acyl-carrier protein] → Acetyl-ACP + CO2 | cytosol | 4.1.1.87 | WP_076646645.1 or WP_076647168.1 or WP_076649727.1 or WP_076649936.1 | -
Acyl-CoA dehydrogenase (dodecanoyl-CoA) | Dodecanoyl-CoA (n-C12:0CoA) + FAD → Trans-Dodec-2-enoyl-CoA + FADH2 | cytosol | 1.3.99.3 | WP_076648586.1 or WP_076649465.1 or WP_076649707.1 | -
3-hydroxyacyl-CoA dehydratase (3-hydroxydodecanoyl-CoA) | (S)-3-Hydroxydodecanoyl-CoA ⇌ Trans-Dodec-2-enoyl-CoA + H2O | cytosol | 4.2.1.74 | WP_076649030.1 or WP_076649350.1 | -
Acyl-CoA dehydrogenase (octadecanoyl-CoA) | FAD + Stearoyl-CoA (n-C18:0CoA) ⇌ FADH2 + Trans-Octadec-2-enoyl-CoA | cytosol | - | WP_076648586.1 or WP_076649465.1 or WP_076649707.1 | -
3-cis-2-trans-enoyl-CoA isomerase | Octadecenoyl-CoA (n-C18:1CoA) ⇌ Trans-Octadec-2-enoyl-CoA | cytosol | 5.3.3.8 | WP_076649350.1 | -
3-hydroxyacyl-CoA dehydratase (3-hydroxyoctadecanoyl-CoA) | (S)-3-Hydroxyoctadecanoyl-CoA ⇌ H2O + Trans-Octadec-2-enoyl-CoA | cytosol | 4.2.1.134 | WP_076649350.1 | -
3-hydroxyacyl-CoA dehydrogenase (3-oxododecanoyl-CoA) | 3-Oxododecanoyl-CoA + H+ + NADH ⇌ (S)-3-Hydroxydodecanoyl-CoA + NAD+ | cytosol | 1.1.1.35 | WP_076648575.1 or WP_076649909.1 | -
3-hydroxyacyl-CoA dehydrogenase (3-oxooctadecanoyl-CoA), peroxisomal | 3-Oxooctadecanoyl-CoA + H+ + NADH ⇌ (S)-3-Hydroxyoctadecanoyl-CoA + NAD+ | cytosol | 1.1.1.35 | WP_076648575.1 or WP_076649909.1 | -